DUMP biosynthesis in Paraburkholderia bannensis

Class: Pyrimidine metabolism. Proteins placed by automatic annotation (unreviewed entries).

Sub-pathway: dUMP from dCTP (dUTP route)
Step 1 of 2: dCTP deaminase (EC 3.5.4.13). Genes: dcd (F4827_003753, A0A7W9TYU3)
  dCTP + H2O + H(+) = dUTP + NH4(+) [RHEA:22680]
Step 2 of 2: dUTP diphosphatase (EC 3.6.1.23). Genes: dut (F4827_000378, A0A7W9WQH6)
  dUTP + H2O = dUMP + diphosphate + H(+) [RHEA:10248]
